5-phospho-alpha-D-ribose 1-diphosphate biosynthesis in Rhodoferax aquaticus

Class: Metabolic intermediate biosynthesis. Proteins placed by automatic annotation (unreviewed entries).

Sub-pathway: 5-phospho-alpha-D-ribose 1-diphosphate from D-ribose 5-phosphate (route I)
Step 1 of 1: ribose-phosphate diphosphokinase (EC 2.7.6.1). Genes: prs (EXZ61_04830, A0A515ELM0)
  D-ribose 5-phosphate + ATP = 5-phospho-alpha-D-ribose 1-diphosphate + AMP + H(+) [RHEA:15609]
